Complex: Predicted complex EPB42-NISCH-ODAM-SOX14
Organism: Homo sapiens
Complex Portal accession: CPX-18807

Components:
- ODAM (Odontogenic ameloblast-associated protein, UniProt A1E959)
- SOX14 (Transcription factor SOX-14, UniProt O95416)
- EPB42 (Protein 4.2, UniProt P16452)
- NISCH (Nischarin, UniProt Q9Y2I1)

hu.MAP: huMAP3_15274.1
Evidence: machine learning method evidence used in automatic assertion (ECO:0008004)